# Protein modification > phosphorylation > TKL protein kinase superfamily > LRR-XIII protein kinase families

Organism: Cucumis sativus L.
Source: MapMan bin assignment (PLAZA 5.0)

Protein modification > phosphorylation > TKL protein kinase superfamily > LRR-XIII protein kinase families > protein kinase (LRR-XIIIa) (4):
CsaV3_1G002130, CsaV3_4G006920, CsaV3_4G032720, CsaV3_4G037950

Protein modification > phosphorylation > TKL protein kinase superfamily > LRR-XIII protein kinase families > protein kinase (LRR-XIIIb) (2):
CsaV3_4G036080, CsaV3_5G014240

Identifier: 18.4.1.13
Parent bin: Protein modification > phosphorylation > TKL protein kinase superfamily
Child terms with annotated genes: Protein modification > phosphorylation > TKL protein kinase superfamily > LRR-XIII protein kinase families > protein kinase (LRR-XIIIa) (4); Protein modification > phosphorylation > TKL protein kinase superfamily > LRR-XIII protein kinase families > protein kinase (LRR-XIIIb) (2)
